Organism: Rattus norvegicus (translated from human by orthology)
Evidence: text mining, prediction, high-throughput screens or automatic expansion of pathway diagrams; not curated as such by hand

Text-mined or predicted regulation:
- Transcription factors without a cited paper, each regulates transcription of [this gene product]: A0A8I5ZMQ8, A6IHU9, Esr1, Ets1, Foxa1, Gata3, Hnf4a, Tfap2c [PAZAR, DoRothEA confidence D]; A0A8I6GBK7, A6HL66, Bmal1, Ncoa3, Zfp1007l1, Zfp273l-ps1 [ReMap, DoRothEA confidence D]

Target: Snx31
Identifier: F1LZE2